MapMan bin: Protein translocation > nucleus > nucleocytoplasmic transport > nuclear pore complex (NPC) > nuclear basket > nucleoporin (NUA)
Species: Saccharum spontaneum
Database: MapMan bin assignment (PLAZA 5.0)
Identifier: 23.5.1.1.5.2
Parent bin: Protein translocation > nucleus > nucleocytoplasmic transport > nuclear pore complex (NPC) > nuclear basket

Genes assigned to this bin (2):
- Sspon.04G0003730-1A
- Sspon.04G0022560-1B
